Organism: Allium sativum
Source: MapMan bin assignment (PLAZA 5.0)

Deubiquitinase (3):
Asa2G06331 Asa5G05884 Asa8G05550

Deubiquitinase recruiting protein (1):
Asa4G02379

MapMan bin: Vesicle trafficking > endocytic trafficking > ubiquitylated cargo adaptation > cargo deubiquitination
Identifier: 22.4.3.2
Parent bin: Vesicle trafficking > endocytic trafficking > ubiquitylated cargo adaptation
Child terms with annotated genes: Vesicle trafficking > endocytic trafficking > ubiquitylated cargo adaptation > cargo deubiquitination > deubiquitinase (AMSH) (3); Vesicle trafficking > endocytic trafficking > ubiquitylated cargo adaptation > cargo deubiquitination > deubiquitinase recruiting protein (BRO1) (1)
